Organism: Olea europaea
Source: MapMan bin assignment (PLAZA 5.0)

Genes assigned to this bin (2):
- Oeu007681.1
- Oeu037938.2

MapMan bin: RNA biosynthesis > RNA polymerase I-dependent transcription > transcription initiation factor (CCG/MEE12)
Identifier: 15.2.3
Parent bin: RNA biosynthesis > RNA polymerase I-dependent transcription
